Cell cycle organisation > cell cycle control > cyclin-dependent regulation > cyclin-dependent protein kinase complex > catalytic component CDKE
Durio zibethinus, MapMan bin assignment (PLAZA 5.0)

Identifier: 13.1.1.2.5
Parent bin: Cell cycle organisation > cell cycle control > cyclin-dependent regulation > cyclin-dependent protein kinase complex

Genes assigned to this bin (2):
- Duzib084G0398
- Duzib205G1637
